Organism: Novosphingobium barchaimii LL02. Proteins placed by automatic annotation (unreviewed entries).

Sub-pathway: L-tryptophan from chorismate
Step 1 of 5: anthranilate synthase (EC 4.1.3.27). Genes: trpE (V474_08765, A0A0J7Y5X4)
  chorismate + L-glutamine = anthranilate + pyruvate + L-glutamate + H(+) [RHEA:21732]
Step 2 of 5: anthranilate phosphoribosyltransferase (EC 2.4.2.18). Genes: trpD (V474_08745, A0A0J7Y7I5)
  N-(5-phospho-beta-D-ribosyl)anthranilate + diphosphate = 5-phospho-alpha-D-ribose 1-diphosphate + anthranilate [RHEA:11768]
Step 3 of 5: phosphoribosylanthranilate isomerase (EC 5.3.1.24). Genes: trpF (V474_12290, A0A0J7Y8J8)
  N-(5-phospho-beta-D-ribosyl)anthranilate = 1-(2-carboxyphenylamino)-1-deoxy-D-ribulose 5-phosphate [RHEA:21540]
Step 4 of 5: indole-3-glycerol-phosphate synthase (EC 4.1.1.48). Genes: trpC (V474_08740, A0A0J7Y6K6)
  1-(2-carboxyphenylamino)-1-deoxy-D-ribulose 5-phosphate + H(+) = (1S,2R)-1-C-(indol-3-yl)glycerol 3-phosphate + CO2 + H2O [RHEA:23476]
Step 5 of 5: tryptophan synthase (EC 4.2.1.20). Genes: trpB (V474_12300, A0A0J7Y7M6), trpA (V474_12310, A0A0J7Y7Z2)
  (1S,2R)-1-C-(indol-3-yl)glycerol 3-phosphate + L-serine = D-glyceraldehyde 3-phosphate + L-tryptophan + H2O [RHEA:10532]

Pathway: L-tryptophan biosynthesis (amino-acid biosynthesis) in Novosphingobium barchaimii LL02.
